Organism: Glycine max
Source: MapMan bin assignment (MapMan store resource 533)

Component (1):
LOC100804770

Component NUF2 (1):
LOC100815227

Component SPC25 (4):
glyma.06g179900, LOC100776032, LOC100804876, LOC100819597

Component MUN/SPC24 (3):
- glyma.07g154500
- glyma.18g205200
- glyma.07g154400

MapMan bin: Cell division > cell cycle organisation > chromosome segregation > kinetochore proteins > NDC80 outer kinetochore complex
Identifier: 13.2.3.3.2
Parent bin: Cell division > cell cycle organisation > chromosome segregation > kinetochore proteins
Child terms with annotated genes: Cell division > cell cycle organisation > chromosome segregation > kinetochore proteins > NDC80 outer kinetochore complex > component NDC80 (1); Cell division > cell cycle organisation > chromosome segregation > kinetochore proteins > NDC80 outer kinetochore complex > component NUF2 (1); Cell division > cell cycle organisation > chromosome segregation > kinetochore proteins > NDC80 outer kinetochore complex > component SPC25 (4); Cell division > cell cycle organisation > chromosome segregation > kinetochore proteins > NDC80 outer kinetochore complex > component MUN/SPC24 (3)
